# Motor proteins - Malus sylvestris (European crab apple)
KEGG pathway msyl04814
Organism: Malus sylvestris (European crab apple) (Eukaryotes > Plants > Eudicots > Rose family)
Projected from a reference pathway through KEGG orthologs, so not all of it need apply to this organism.
Class: Cellular Processes > Cell motility

Genes:
126583696: tubulin alpha-2 chain [K07374]
126586961: tubulin alpha chain-like [K07374]
126586962: tubulin alpha chain-like [K07374]
126589852: tubulin alpha-5 chain-like [K07374]
126593538: tubulin alpha-3 chain-like [K07374]
126600995: tubulin alpha-5 chain [K07374]
126601796: tubulin alpha chain-like [K07374]
126610353: tubulin alpha-2 chain-like [K07374]
126614263: tubulin alpha-5 chain-like [K07374]
126621204: tubulin alpha chain [K07374]
126631693: tubulin alpha chain-like [K07374]
LOC126589126 (126589126): tubulin beta [K07375]
LOC126593187 (126593187): tubulin beta [K07375]
LOC126598790 (126598790): tubulin beta [K07375]
LOC126600278 (126600278): tubulin beta [K07375]
LOC126603121 (126603121): tubulin beta [K07375]
LOC126615291 (126615291): tubulin beta [K07375]
LOC126616043 (126616043): tubulin beta [K07375]
LOC126617883 (126617883): tubulin beta [K07375]
LOC126623138 (126623138): tubulin beta [K07375]
LOC126625039 (126625039): tubulin beta [K07375]
LOC126626671 (126626671): tubulin beta [K07375]
LOC126629416 (126629416): tubulin beta [K07375]
LOC126632196 (126632196): tubulin beta [K07375]
126599589: actin-7-like [K10355]
126600006: actin-like [K10355]
126620257: actin-like [K10355]
XIF (126584487): myosin-12 isoform X1 [K10357]
126584620: myosin-11-like isoform X1 [K10357]
126586564: myosin-6-like isoform X1 [K10357]
126589585: myosin-2-like isoform X1 [K10357]
126593662: myosin-11 [K10357]
126596159: myosin-6-like isoform X1 [K10357]
126602621: myosin-17-like [K10357]
126603769: myosin-15-like [K10357]
126606372: myosin-17-like isoform X1 [K10357]
126606965: myosin-8-like isoform X1 [K10357]
126615851: myosin-2-like isoform X1 [K10357]
XIC (126619429): myosin-11 [K10357]
126622725: myosin-6-like isoform X1 [K10357]
126623260: myosin-11-like isoform X1 [K10357]
126633313: myosin-15-like [K10357]
126582467: tropomyosin 2 [K10374]
LOC126627177 (126627177): tubulin gamma [K10389]
LOC126627697 (126627697): tubulin gamma [K10389]
ARK2 (126605471): kinesin family member 5 (plus-end-directed kinesin ATPase) [K10396; EC 5.6.1.3]
126593992: kinesin-like protein KIN-5C [K10398]
POK2 (126587001): kinesin family member 15 [K10400]
LOC126591384 (126591384): kinesin family member 15 [K10400]
LOC126591433 (126591433): kinesin family member 15 [K10400]
LOC126596382 (126596382): kinesin family member 15 [K10400]
POK1 (126608627): kinesin family member 15 [K10400]
LOC126614444 (126614444): kinesin family member 15 [K10400]
LOC126617439 (126617439): kinesin family member 15 [K10400]
LOC126619761 (126619761): kinesin family member 15 [K10400]
LOC126591878 (126591878): kinesin family member 22 [K10403]
LOC126616257 (126616257): kinesin family member 22 [K10403]
LOC126620249 (126620249): kinesin family member 22 [K10403]
126587053: dynein light chain 1, cytoplasmic-like [K10418]
126589474: uncharacterized protein LOC126589474 [K10418]
126602520: uncharacterized protein LOC126602520 [K10418]
126606339: dynein light chain 1, cytoplasmic-like [K10418]
126609397: uncharacterized protein LOC126609397 [K10418]
126609595: dynein light chain 1, cytoplasmic-like [K10418]
126617804: uncharacterized protein LOC126617804 [K10418]
126623512: dynein light chain 1, cytoplasmic-like [K10418]
126593178: kinesin-like protein KIN-7K, chloroplastic [K11498]
126599220: kinesin-like protein KIN-7K, chloroplastic [K11498]
126600301: kinesin-like protein NACK1 isoform X1 [K11498]
126605679: kinesin-like protein KIN-7F isoform X1 [K11498]
126630992: kinesin-like protein KIN-7N [K11498]
LOC126599431 (126599431): kinesin family member 19 [K26157]
LOC126604625 (126604625): kinesin family member 19 [K26157]
LOC126607202 (126607202): kinesin family member 19 [K26157]
LOC126631033 (126631033): kinesin family member 19 [K26157]
